MapMan bin: Photosynthesis > photophosphorylation > ATP synthase complex
Species: Lotus japonicus
Database: MapMan bin assignment (PLAZA 5.0)
Identifier: 1.1.9
Parent bin: Photosynthesis > photophosphorylation
Child terms with annotated genes: Photosynthesis > photophosphorylation > ATP synthase complex > membrane CF0 subcomplex (7); Photosynthesis > photophosphorylation > ATP synthase complex > peripheral CF1 subcomplex (7); Photosynthesis > photophosphorylation > ATP synthase complex > assembly (3)

Photosynthesis > photophosphorylation > ATP synthase complex > membrane CF0 subcomplex (7):
- Lj1g0026662
- LjContig00318g0018562
- LjContig00318g0021444
- LjContig00318g0027021
- LjContig00489g0001571
- LjContig00489g0003457
- LjContig00489g0021854

Photosynthesis > photophosphorylation > ATP synthase complex > peripheral CF1 subcomplex (7):
- Lj4g0003489
- LjContig00318g0005889
- Lj1g0002081
- Lj6g0003698
- LjContig00318g0012400
- Lj4g0014307
- Lj6g0002508

Photosynthesis > photophosphorylation > ATP synthase complex > assembly (3):
Lj2g0012161 Lj3g0015335 Lj3g0017018
